One subsystem of EMBL GEMs Runella limosa DSM 17973, a genome-scale metabolic model of Runella limosa DSM 17973: 3 reactions and 2 genes.
The model file names no subsystems; reactions are grouped by the subsystem or pathway that their identifiers have in BiGG, VMH, KEGG or MetaCyc, so a group may be only a fragment of its pathway.

1. Deoxyadenosine kinase, EC 2.7.1.76
   ATP + Deoxyadenosine => ADP + DAMP + H+  (cytosol)
   Genes: WP_028527119.1

2. Deoxyguanosine kinase, EC 2.7.1.113, 2.7.1.145, 2.7.1.74
   ATP + Deoxyguanosine => ADP + DGMP + H+  (cytosol)
   Genes: WP_028527119.1

3. Gnnuc, EC 3.2.2.8
   Guanosine + H2O => Guanine + D-Ribose  (cytosol)
   Genes: WP_028526659.1

Subsystem: Purine metabolism